1891644.4 (emmamglass/ProbioticsAndWomensHealth): Limonene and pinene degradation
Organism: Epidermidibacterium keratini
8 reactions and 30 genes.
The model file names no subsystems; reactions are grouped by the subsystem or pathway that their identifiers have in BiGG, VMH, KEGG or MetaCyc, so a group may be only a fragment of its pathway.
The model names genes by KEGG entries, such as sphj:BSL82_10485. These are probably homologs, not this organism's own genes.

- (+)-Limonene + NADPH + O2 + H+ → Limonene oxide + H2O + NADP in the cytosol. limonene,NADPH:oxygen oxidoreductase (EC 1.14.13.107), encoded by sphj:BSL82_10485 or eke:EK0264_06915 or amyb:BKN51_26440 or psea:WY02_18195.
- Limonene + NADH + O2 + H+ → (4S)-Limonene-1,2-epoxide + H2O + NAD in the cytosol. (S)-limonene,NADH:oxygen oxidoreductase (EC 1.14.13.107), encoded by sphj:BSL82_10485 or eke:EK0264_06915 or amyb:BKN51_26440 or psea:WY02_18195.
- NADH + O2 + H+ + (+)-Limonene → H2O + NAD + Limonene oxide in the cytosol. Limonene 1,2-Monooxygenase (EC 1.14.13.107), encoded by sphj:BSL82_10485 or eke:EK0264_06915 or amyb:BKN51_26440 or psea:WY02_18195.
- NADPH + O2 + H+ + Limonene → H2O + NADP + (4S)-Limonene-1,2-epoxide in the cytosol. (S)-limonene,NADPH:oxygen oxidoreductase (EC 1.14.13.107), encoded by sphj:BSL82_10485 or eke:EK0264_06915 or amyb:BKN51_26440 or psea:WY02_18195.
- Perillaldehyde + H2O + NAD ⇌ Perillic acid + NADH + 2 H+ in the cytosol. Aldehyde:NAD+ oxidoreductase (EC 1.2.1.3), encoded by nml:Namu_4544 or eke:EK0264_04455 or psea:WY02_17810 or eke:EK0264_18985.
- cis-2-Methyl-5-isopropylhexa-2,5-dienoyl-CoA + H2O ⇌ 3-Hydroxy-2,6-dimethyl-5-methylene-heptanoyl-CoA in the cytosol. cis-2-Methyl-5-isopropylhexa-2,5-dienoyl-CoA hydro-lyase (EC 4.2.1.17), encoded by mcht:MCHIJ_42380 or eke:EK0264_11455 or eke:EK0264_09245 or eke:EK0264_12630 or psea:WY02_04845 or eke:EK0264_04320 or eke:EK0264_11445 or kpd:CW740_09280 or eke:EK0264_06175 or eke:EK0264_00305 or mkn:MKAN_10935 or eke:EK0264_12510 or muz:H4N58_18900 or eke:EK0264_00295.
- trans-2-Methyl-5-isopropylhexa-2,5-dienoyl-CoA + H2O ⇌ 3-Hydroxy-2,6-dimethyl-5-methylene-heptanoyl-CoA in the cytosol. trans-2-Methyl-5-isopropylhexa-2,5-dienoyl-CoA hydro-lyase (EC 4.2.1.17), encoded by mcht:MCHIJ_42380 or eke:EK0264_11455 or eke:EK0264_09245 or eke:EK0264_12630 or psea:WY02_04845 or eke:EK0264_04320 or eke:EK0264_11445 or kpd:CW740_09280 or eke:EK0264_06175 or eke:EK0264_00305 or mkn:MKAN_10935 or eke:EK0264_12510 or muz:H4N58_18900 or eke:EK0264_00295.
- (4S,7R)-4-Isopropenyl-7-methyl-2-oxo-oxepanone + H2O → (3S)-6-Hydroxy-3-isopropenyl-heptanoate + H+ in the cytosol. 4-isopropenyl-7-methyloxepan-2-one lactonohydrolase (EC 3.1.1.83), encoded by pla:Plav_1797 or lmoi:VV02_16325 or eke:EK0264_02330 or gsn:YC6258_00636 or kphy:AOZ06_24390 or mch:Mchl_4547 or lmoi:VV02_08280 or eke:EK0264_07915.